Tricarboxylic acid cycle in Bombella intestini

Class: Carbohydrate metabolism. Proteins placed by automatic annotation (unreviewed entries).

Sub-pathway: (S)-malate from fumarate
Step 1 of 1: fumarate hydratase (EC 4.2.1.2). Genes: fumC (AL01_05840, A0A1S8GQ32)
  (S)-malate = fumarate + H2O [RHEA:12460]

Sub-pathway: isocitrate from oxaloacetate
Step 1 of 2: citrate synthase (unknown stereospecificity) (EC 2.3.3.16); citrate (Si)-synthase (EC 2.3.3.1). Genes: gltA (AL01_06255, A0A1S8GPR5)
  oxaloacetate + acetyl-CoA + H2O = citrate + CoA + H(+) [RHEA:16845]
Step 2 of 2: aconitate hydratase (EC 4.2.1.3); 2-methylisocitrate dehydratase (EC 4.2.1.99). Genes: AL01_06260 (A0A1S8GPR9)
  citrate = D-threo-isocitrate [RHEA:10336]
  (2S,3R)-3-hydroxybutane-1,2,3-tricarboxylate = 2-methyl-cis-aconitate + H2O [RHEA:17941]
